Organism: Tarenaya hassleriana
Source: PlantRegMap
Method: promoter scan with the factor's binding motif, no further support

Genes with the motif in their promoter (138):
LOC104798441, LOC104798782, LOC104798990, LOC104799196, LOC104799216, LOC104799962, LOC104800224, LOC104800286, LOC104800368, LOC104800587, LOC104800703, LOC104800800, LOC104801023, LOC104801035, LOC104801161, LOC104802116, LOC104802195, LOC104802197, LOC104802199, LOC104802267, LOC104802329, LOC104802576, LOC104803032, LOC104803091, LOC104803131,
LOC104803189, LOC104803367, LOC104803707, LOC104803859, LOC104804140, LOC104804617, LOC104804694, LOC104804911, LOC104804912, LOC104805039, LOC104805179, LOC104806042, LOC104806640, LOC104806693, LOC104807420, LOC104807421, LOC104807445, LOC104807474, LOC104807475, LOC104807583, LOC104807646, LOC104807797, LOC104808065, LOC104808382, LOC104808703,
LOC104809010, LOC104809061, LOC104809139, LOC104809186, LOC104809259, LOC104809459, LOC104809772, LOC104809985, LOC104810431, LOC104810523, LOC104810643, LOC104810908, LOC104811758, LOC104812284, LOC104812417, LOC104812730, LOC104812805, LOC104813347, LOC104813362, LOC104813699, LOC104813708, LOC104814541, LOC104814773, LOC104815022, LOC104815578,
LOC104815880, LOC104816420, LOC104816464, LOC104816869, LOC104816894, LOC104816943, LOC104816946, LOC104817491, LOC104817493, LOC104817612, LOC104817842, LOC104818100, LOC104818590, LOC104818613, LOC104818769, LOC104818928, LOC104819058, LOC104819325, LOC104819327, LOC104819530, LOC104819859, LOC104819879, LOC104819918, LOC104819919, LOC104820037,
LOC104820676, LOC104820890, LOC104820892, LOC104821205, LOC104821234, LOC104821263, LOC104821567, LOC104821862, LOC104822049, LOC104822797, LOC104822960, LOC104822978, LOC104823041, LOC104823090, LOC104823620, LOC104823748, LOC104823863, LOC104824492, LOC104824613, LOC104824722, LOC104824798, LOC104825106, LOC104825169, LOC104825295, LOC104825334,
LOC104825351, LOC104825583, LOC104825687, LOC104826618, LOC104826729, LOC104826903, LOC104827085, LOC104827291, LOC104827361, LOC104827372, LOC104827538, LOC104827646, TRNAL-AAG

Regulon: LOC104815320 targets
Product: NAC domain-containing protein 12
